MapMan bin: Cellular respiration > oxidative phosphorylation > cytochrome c > CCM cytochrome c maturation system (system I) > heme chaperone (CcmE)
Species: Sequoiadendron giganteum
Database: MapMan bin assignment (PLAZA 5.0)
Identifier: 2.4.4.2.2
Parent bin: Cellular respiration > oxidative phosphorylation > cytochrome c > CCM cytochrome c maturation system (system I)

Genes assigned to this bin (1):
- SEGI_12993
